MapMan bin: Lipid metabolism > lipid A biosynthesis > 3-deoxy-D-manno-octulosonic acid (Kdo) transferase (KdtA)
Species: Oryza sativa ssp. indica
Database: MapMan bin assignment (PLAZA 5.0)
Identifier: 5.6.6
Parent bin: Lipid metabolism > lipid A biosynthesis

Genes assigned to this bin (1):
- OsR498G0102368600.01
